A KEGG organism pathway
Organism: Trichoplusia ni (cabbage looper) (Eukaryotes > Animals > Insects > Lepidoptera)
Projected from a reference pathway through KEGG orthologs, so not all of it need apply to this organism.

Reaction sequence 1
1) D-Galactose <=> alpha-D-Galactose (R10619, EC 5.1.3.3). Catalysed by aldose 1-epimerase: 113500021.
2) alpha-D-Galactose => alpha-D-Galactose 1-phosphate. ATP + alpha-D-Galactose <=> ADP + alpha-D-Galactose 1-phosphate (R01092, EC 2.7.1.6). Catalysed by galactokinase: 113492202.
3) alpha-D-Galactose 1-phosphate + UDP-glucose <=> UDP-alpha-D-galactose + D-Glucose 1-phosphate. UDP-glucose + alpha-D-Galactose 1-phosphate <=> D-Glucose 1-phosphate + UDP-alpha-D-galactose (R00955, EC 2.7.7.12). Catalysed by UDPglucose--hexose-1-phosphate uridylyltransferase: Galt (113508989).
4) UDP-alpha-D-galactose <=> UDP-glucose. UDP-glucose <=> UDP-alpha-D-galactose (R00291, EC 5.1.3.2). Catalysed by UDP-glucose 4-epimerase: Gale (113494210), 113503711.

Further reactions
- D-Galactose <=> Galactitol. D-Galactose + NADH + H+ <=> Galactitol + NAD+ (R01093, EC 1.1.1.21). Catalysed by aldehyde reductase: 113492328, 113507907.
- D-Tagatose 6-phosphate <=> D-Tagatose 1,6-bisphosphate. D-Tagatose 6-phosphate + ATP <=> D-Tagatose 1,6-bisphosphate + ADP (R03236, EC 2.7.1.11). Catalysed by 6-phosphofructokinase 1: Pfk (113496310).
- D-Tagatose 6-phosphate <=> D-Tagatose 1,6-bisphosphate. CTP + D-Tagatose 6-phosphate <=> CDP + D-Tagatose 1,6-bisphosphate (R03237, EC 2.7.1.11). Catalysed by 6-phosphofructokinase 1: Pfk.
- D-Tagatose 6-phosphate <=> D-Tagatose 1,6-bisphosphate. UTP + D-Tagatose 6-phosphate <=> UDP + D-Tagatose 1,6-bisphosphate (R03238, EC 2.7.1.11). Catalysed by 6-phosphofructokinase 1: Pfk.
- D-Tagatose 6-phosphate <=> D-Tagatose 1,6-bisphosphate. ITP + D-Tagatose 6-phosphate <=> IDP + D-Tagatose 1,6-bisphosphate (R03239, EC 2.7.1.11). Catalysed by 6-phosphofructokinase 1: Pfk.
- D-Galactose <=> Galactitol. D-Galactose + NADPH + H+ <=> Galactitol + NADP+ (R01095, EC 1.1.1.21). Catalysed by aldehyde reductase: 113492328, 113507907.
- alpha-D-Glucose <=> alpha-D-Glucose 6-phosphate. ATP + alpha-D-Glucose <=> ADP + alpha-D-Glucose 6-phosphate (R01786, EC 2.7.1.1). Catalysed by hexokinase: 113496031, Hex-A (113497947).
- alpha-D-Glucose 6-phosphate <=> alpha-D-Glucose. alpha-D-Glucose 6-phosphate + H2O <=> alpha-D-Glucose + Orthophosphate (R01788, EC 3.1.3.9). Catalysed by glucose-6-phosphatase: G6P (113504230), 113504288.
- Sucrose => D-Glucose + D-Fructose. Sucrose + H2O <=> D-Fructose + D-Glucose (R00801, EC 3.2.1.20). Catalysed by alpha-glucosidase: 113493157, 113493158, 113493159, 113500991; lysosomal alpha-glucosidase: 113497839, 113503307.
- D-Glucose 1-phosphate <=> UDP-glucose. UTP + D-Glucose 1-phosphate <=> Diphosphate + UDP-glucose (R00289, EC 2.7.7.9). Catalysed by UTP--glucose-1-phosphate uridylyltransferase: UGP (113501660).
- D-Glucose 1-phosphate <=> alpha-D-Glucose 6-phosphate (R00959, EC 5.4.2.2). Catalysed by phosphoglucomutase: Pgm1 (113503659); phosphoglucomutase / phosphopentomutase: Pgm2a (113497187).

The pathway described above: Galactose metabolism - Trichoplusia ni (cabbage looper)
KEGG pathway tnl00052
Class: Metabolism > Carbohydrate metabolism

Modules complete in this genome
- Galactose degradation, Leloir pathway, galactose => alpha-D-glucose-1P (M00632)
- UDP-Gal biosynthesis, Gal => UDP-Gal (M00554)
